Pathway: Thyroid hormone signaling pathway - Pteropus vampyrus (large flying fox)
KEGG pathway pvp04919
Organism: Pteropus vampyrus (large flying fox) (Eukaryotes > Animals > Mammals > Chiroptera)
The steps and any description are KEGG's general ones. This genome's genes are matched to them by orthology.
Class: Organismal Systems > Endocrine system

The thyroid hormones (THs) are important regulators of growth, development and metabolism. The action of TH is mainly mediated by T3 (3,5,3'-triiodo-L-thyronine). Thyroid hormones, L-thyroxine (T4) and T3 enter the cell through transporter proteins. Although the major form of TH in the blood is T4, it is converted to the more active hormone T3 within cells. T3 binds to nuclear thyroid hormone receptors (TRs), which functions as a ligand-dependent transcription factor and controls the expression of target genes (genomic action). Nongenomic mechanisms of action is initiated at the integrin receptor. The plasma membrane alpha(v)beta(3)-integrin has distinct binding sites for T3 and T4. One binding site binds only T3 and activates the phosphatidylinositol 3-kinase (PI3K) pathway. The other binding site binds both T3 and T4 and activates the ERK1/2 MAP kinase pathway.

Interactions and regulation (reference wiring, genes placed by orthology)
  Key: -> activation, -| inhibition, => induced expression, =| repressed expression, --- binding, -+- dissociation, ..> indirect effect, -/- lost interaction, ... state change.
  Triiodothyronine -> the complex of ITGB3 + ITGAV
  the complex of ITGB3 + ITGAV -> PLCB2 group (PLCB2, PLCB3, PLCB4, PLCB1, PLCD4, PLCD1, PLCD3, PLCE1, PLCG1, PLCG2, PLCZ1); HRAS/KRAS/NRAS (indirect effect)
  HRAS/KRAS/NRAS -> RAF1
  RAF1 -> MAP2K1/MAP2K2 (phosphorylation)
  MAP2K1/MAP2K2 -> MAPK1/MAPK3 (phosphorylation)
  MAPK1/MAPK3 -> STAT1; TP53; ESR1; THRB (phosphorylation)
  MAPK1/MAPK3 -> ATP1A1 group (ATP1A1, ATP1A4, ATP1A3, ATP1B3, ATP1B2, ATP1B4, ATP1B1, 105300716 [ATP1A])
  PLCB2 group -> D-myo-Inositol 1,4,5-trisphosphate; Diacylglycerol
  Diacylglycerol -> PRKCA/PRKCG/105308818 [PRKCB]
  PRKCA/PRKCG/105308818 [PRKCB] -> MAPK1/MAPK3 (indirect effect)
  PRKCA/PRKCG/105308818 [PRKCB] -> SLC9A1 (phosphorylation)
  3',5'-Cyclic AMP -> PRKACB/PRKACA
  PRKACB/PRKACA -> MAP2K1/MAP2K2
  the complex of NCOR1 + SIN3A + HDAC1/HDAC2/HDAC3 --- the complex of THRA/THRB + RXRA/RXRB/RXRG
  Triiodothyronine --- THRA/THRB
  Thyroxine -> the complex of ITGB3 + ITGAV
  Calcium cation -> PRKCA/PRKCG/105308818 [PRKCB]
  the complex of KAT2B/KAT2A + NCOA1/NCOA2/NCOA3 + EP300/CREBBP --- the complex of THRA/THRB + RXRA/RXRB/RXRG
  the complex of MED4 group (MED4, MED12, MED12L, MED13L, MED13, MED14, MED17, MED24, MED27, MED30, 105302247 [MED16]) + MED1 + MED4 group --- the complex of THRA/THRB + RXRA/RXRB/RXRG
  Triiodothyronine -> the complex of ITGB3 + ITGAV
  the complex of ITGB3 + ITGAV -> SRC
  SRC -> PIK3CD group (PIK3CD, PIK3CA, PIK3CB, PIK3R2, PIK3R1, 105297140 [PIK3R1_2_3]) (phosphorylation)
  PIK3CD group -> ATP1A1 group (indirect effect)
  PIK3CD group -> Phosphatidylinositol-3,4,5-trisphosphate
  PIK3CD group -> THRA
  PIK3CD group => RCAN2; HIF1A (indirect effect)
  Phosphatidylinositol-3,4,5-trisphosphate -> AKT3/AKT1/105300159 [AKT]
  AKT3/AKT1/105300159 [AKT] -> MDM2; TBC1D4; PFKFB2 (phosphorylation)
  AKT3/AKT1/105300159 [AKT] -| GSK3B; TSC2; BAD; FOXO1; CASP9 (phosphorylation)
  TSC2 -| RHEB
  RHEB -> MTOR
  GSK3B -| CTNNB1 (phosphorylation)
  MDM2 -| TP53
  HIF1A => SLC2A1; PFKM/PFKP/PFKL
  THRB => 105307128 [CCND1]; GATA4; 105295833 [RCAN1]/111743457 [RCAN1]; HIF1A; MYC; 105300547 [MYH6_7]/105300548 [MYH6_7]; ATP2A2/ATP2A3/ATP2A1; PLN; WNT4; CTNNB1
  Triiodothyronine --- THRB; THRA
  THRB -> PIK3CD group
  PDPK1 -> AKT3/AKT1/105300159 [AKT]
  THRA => 105300547 [MYH6_7]/105300548 [MYH6_7]; ATP2A2/ATP2A3/ATP2A1; PLN; WNT4; CTNNB1; NOTCH1 group (NOTCH1, NOTCH2, NOTCH3, NOTCH4); BMP4
  Thyroxine --- THRA
  THRA -> ACTB/ACTG1

Genes
  RCAN2 (105288511): calcipressin-2 isoform X1 [K17903]
  KAT2B (105288623): histone acetyltransferase KAT2B [K06062; EC 2.3.1.48]
  PLCB2 (105288781): 1-phosphatidylinositol 4,5-bisphosphate phosphodiesterase beta-2 [K05858; EC 3.1.4.11]
  PRKACB (105289063): cAMP-dependent protein kinase catalytic subunit beta isoform X1 [K04345; EC 2.7.11.11]
  ATP2A2 (105289209): sarcoplasmic/endoplasmic reticulum calcium ATPase 2 [K05853; EC 7.2.2.10]
  MED13L (105289247): mediator of RNA polymerase II transcription subunit 13-like isoform X2 [K15164]
  STAT1 (105289309): signal transducer and activator of transcription 1-alpha/beta [K11220]
  MAPK1 (105289326): mitogen-activated protein kinase 1 isoform X2 [K04371; EC 2.7.11.24]
  ITGAV (105289673): LOW QUALITY PROTEIN: integrin alpha-V [K06487]
  NCOA1 (105289767): nuclear receptor coactivator 1 isoform X1 [K09101; EC 2.3.1.48]
  PLCG2 (105289863): 1-phosphatidylinositol 4,5-bisphosphate phosphodiesterase gamma-2 [K05859; EC 3.1.4.11]
  DIO2 (105290106): type II iodothyronine deiodinase isoform X1 [K17904; EC 1.21.99.4]
  CTNNB1 (105290328): catenin beta-1 [K02105]
  ATP1B3 (105290354): sodium/potassium-transporting ATPase subunit beta-3 [K01540]
  THRB (105290425): thyroid hormone receptor beta isoform X1 [K08362]
  WNT4 (105290434): protein Wnt-4 [K00408]
  SLC9A1 (105290506): sodium/hydrogen exchanger 1 [K05742]
  HDAC1 (105290575): histone deacetylase 1 [K06067; EC 3.5.1.98]
  PLCD4 (105291058): 1-phosphatidylinositol 4,5-bisphosphate phosphodiesterase delta-4 [K05857; EC 3.1.4.11]
  PLN (105291172): cardiac phospholamban [K05852]
  ATP1B2 (105291225): sodium/potassium-transporting ATPase subunit beta-2 [K01540]
  TP53 (105291226): cellular tumor antigen p53 isoform X1 [K04451]
  NCOR1 (105291301): nuclear receptor corepressor 1 isoform X3 [K04650]
  GATA4 (105291571): transcription factor GATA-4 [K09183]
  ATP2A3 (105291989): sarcoplasmic/endoplasmic reticulum calcium ATPase 3 [K05853; EC 7.2.2.10]
  MED30 (105292238): mediator of RNA polymerase II transcription subunit 30 isoform X3 [K15143]
  MYC (105292561): myc proto-oncogene protein [K04377]
  PLCE1 (105293064): 1-phosphatidylinositol 4,5-bisphosphate phosphodiesterase epsilon-1 isoform X1 [K05860; EC 3.1.4.11]
  ESR1 (105293851): estrogen receptor [K08550]
  KRAS (105294059): GTPase KRas isoform X2 [K07827]
  CASP9 (105294412): caspase-9 [K04399; EC 3.4.22.62]
  MTOR (105294429): serine/threonine-protein kinase mTOR [K07203; EC 2.7.11.1]
  ACTB (105294565): actin, cytoplasmic 1 isoform X1 [K05692]
  NCOA2 (105295104): nuclear receptor coactivator 2 [K11255]
  SLC16A10 (105295228): monocarboxylate transporter 10 [K08187]
  HDAC2 (105295257): histone deacetylase 2 [K06067; EC 3.5.1.98]
  PLCD1 (105295334): 1-phosphatidylinositol 4,5-bisphosphate phosphodiesterase delta-1 isoform X3 [K05857; EC 3.1.4.11]
  105295833: calcipressin-1 [K17901]
  SRC (105296513): proto-oncogene tyrosine-protein kinase Src [K05704; EC 2.7.10.2]
  PLCG1 (105296521): 1-phosphatidylinositol 4,5-bisphosphate phosphodiesterase gamma-1 [K01116; EC 3.1.4.11]
  NRAS (105296550): GTPase NRas isoform X1 [K07828]
  PIK3R2 (105296605): phosphatidylinositol 3-kinase regulatory subunit beta [K02649]
  HDAC3 (105297029): histone deacetylase 3 [K11404; EC 3.5.1.98]
  105297140: phosphatidylinositol 3-kinase regulatory subunit gamma isoform X1 [K02649]
  PFKM (105297506): ATP-dependent 6-phosphofructokinase, muscle type isoform X1 [K00850; EC 2.7.1.11]
  PRKCA (105297702): protein kinase C alpha type isoform X1 [K02677; EC 2.7.11.13]
  NOTCH2 (105297815): neurogenic locus notch homolog protein 2 [K20994]
  PLCB3 (105297846): 1-phosphatidylinositol 4,5-bisphosphate phosphodiesterase beta-3 [K05858; EC 3.1.4.11]
  BAD (105297848): bcl2-associated agonist of cell death [K02158]
  ATP1A1 (105297909): sodium/potassium-transporting ATPase subunit alpha-1 [K01539; EC 7.2.2.13]
  EP300 (105298051): histone acetyltransferase p300 isoform X1 [K04498; EC 2.3.1.48]
  NCOA3 (105298182): nuclear receptor coactivator 3 isoform X1 [K11256; EC 2.3.1.48]
  TBC1D4 (105298481): TBC1 domain family member 4 isoform X1 [K17902]
  NOTCH1 (105298625): neurogenic locus notch homolog protein 1 [K02599]
  MED27 (105298662): mediator of RNA polymerase II transcription subunit 27 isoform X1 [K15170]
  AKT3 (105298702): RAC-gamma serine/threonine-protein kinase isoform X1 [K04456; EC 2.7.11.1]
  PLCB4 (105298737): 1-phosphatidylinositol 4,5-bisphosphate phosphodiesterase beta-4 isoform X1 [K05858; EC 3.1.4.11]
  FOXO1 (105298901): forkhead box protein O1 [K07201]
  DIO1 (105298962): type I iodothyronine deiodinase isoform X1 [K01562; EC 1.21.99.4]
  RAF1 (105299021): RAF proto-oncogene serine/threonine-protein kinase isoform X1 [K04366; EC 2.7.11.1]
  PFKP (105299190): ATP-dependent 6-phosphofructokinase, platelet type [K00850; EC 2.7.1.11]
  DIO3 (105299281): thyroxine 5-deiodinase [K07754; EC 1.21.99.3]
  PIK3R1 (105299371): phosphatidylinositol 3-kinase regulatory subunit alpha isoform X3 [K02649]
  PLCB1 (105299444): 1-phosphatidylinositol 4,5-bisphosphate phosphodiesterase beta-1 [K05858; EC 3.1.4.11]
  MED12 (105299635): mediator of RNA polymerase II transcription subunit 12 [K15162]
  MED4 (105300019): mediator of RNA polymerase II transcription subunit 4 [K15146]
  105300159: RAC-beta serine/threonine-protein kinase isoform X2 [K04456; EC 2.7.11.1]
  105300547: myosin-6 [K17751]
  105300548: myosin-7 isoform X1 [K17751]
  PLCZ1 (105300627): 1-phosphatidylinositol 4,5-bisphosphate phosphodiesterase zeta-1 [K05861; EC 3.1.4.11]
  ATP1A4 (105300714): sodium/potassium-transporting ATPase subunit alpha-4 [K01539; EC 7.2.2.13]
  105300716: sodium/potassium-transporting ATPase subunit alpha-2 [K01539; EC 7.2.2.13]
  RXRB (105300975): retinoic acid receptor RXR-beta isoform X1 [K08525]
  ACTG1 (105301152): actin, cytoplasmic 2 [K05692]
  GSK3B (105301304): glycogen synthase kinase-3 beta isoform X1 [K03083; EC 2.7.11.26]
  MDM2 (105301329): E3 ubiquitin-protein ligase Mdm2 [K06643; EC 2.3.2.27]
  MED12L (105301535): mediator of RNA polymerase II transcription subunit 12-like protein isoform X1 [K15162]
  MED17 (105301898): mediator of RNA polymerase II transcription subunit 17 [K15133]
  MED13 (105302098): mediator of RNA polymerase II transcription subunit 13 isoform X1 [K15164]
  105302247: mediator of RNA polymerase II transcription subunit 16 [K15159]
  RXRA (105302941): retinoic acid receptor RXR-alpha [K08524]
  PFKL (105303034): LOW QUALITY PROTEIN: ATP-dependent 6-phosphofructokinase, liver type [K00850; EC 2.7.1.11]
  CREBBP (105303098): CREB-binding protein [K04498; EC 2.3.1.48]
  PDPK1 (105303144): 3-phosphoinositide-dependent protein kinase 1 [K06276; EC 2.7.11.1]
  TSC2 (105303335): LOW QUALITY PROTEIN: tuberin [K07207]
  ITGB3 (105303446): integrin beta-3 isoform X1 [K06493]
  PLCD3 (105303526): 1-phosphatidylinositol 4,5-bisphosphate phosphodiesterase delta-3 [K05857; EC 3.1.4.11]
  RHEB (105303777): GTP-binding protein Rheb [K07208]
  AKT1 (105303899): RAC-alpha serine/threonine-protein kinase [K04456; EC 2.7.11.1]
  SLC2A1 (105304017): solute carrier family 2, facilitated glucose transporter member 1 isoform X1 [K07299]
  ATP1B4 (105304250): protein ATP1B4 isoform X1 [K01540]
  MAPK3 (105304566): mitogen-activated protein kinase 3 isoform X1 [K04371; EC 2.7.11.24]
  ATP2A1 (105304583): sarcoplasmic/endoplasmic reticulum calcium ATPase 1 [K05853; EC 7.2.2.10]
  SLC16A2 (105305067): monocarboxylate transporter 8 [K08231]
  NOTCH4 (105305275): neurogenic locus notch homolog protein 4 isoform X3 [K20996]
  MED14 (105305901): mediator of RNA polymerase II transcription subunit 14 isoform X1 [K15156]
  HRAS (105305933): GTPase HRas isoform X1 [K02833]
  KAT2A (105306301): histone acetyltransferase KAT2A isoform X1 [K06062; EC 2.3.1.48]
  SLCO1C1 (105306542): solute carrier organic anion transporter family member 1C1 [K08747]
  MAP2K2 (105306744): dual specificity mitogen-activated protein kinase kinase 2 [K04369; EC 2.7.12.2]
  SIN3A (105306854): paired amphipathic helix protein Sin3a [K11644]
  105307128: G1/S-specific cyclin-D1 [K04503]
  RXRG (105307139): retinoic acid receptor RXR-gamma [K08526]
  PIK3CD (105307215): phosphatidylinositol 4,5-bisphosphate 3-kinase catalytic subunit delta isoform isoform X1 [K00922; EC 2.7.1.153]
  ATP1A3 (105307345): sodium/potassium-transporting ATPase subunit alpha-3 [K01539; EC 7.2.2.13]
  MED24 (105307512): mediator of RNA polymerase II transcription subunit 24 isoform X1 [K15167]
  THRA (105307514): thyroid hormone receptor alpha [K05547]
  PIK3CA (105307575): phosphatidylinositol 4,5-bisphosphate 3-kinase catalytic subunit alpha isoform [K00922; EC 2.7.1.153]
  NOTCH3 (105308251): neurogenic locus notch homolog protein 3 [K20995]
  MED1 (105308359): mediator of RNA polymerase II transcription subunit 1 [K15144]
  PRKACA (105308501): cAMP-dependent protein kinase catalytic subunit alpha [K04345; EC 2.7.11.11]
  HIF1A (105308691): hypoxia-inducible factor 1-alpha isoform X2 [K08268]
  105308818: protein kinase C beta type [K19662; EC 2.7.11.13]
  PFKFB2 (105308916): 6-phosphofructo-2-kinase/fructose-2, 6-bisphosphatase 2 isoform X1 [K19029; EC 2.7.1.105, 3.1.3.46]
  PIK3CB (105308956): phosphatidylinositol 4,5-bisphosphate 3-kinase catalytic subunit beta isoform isoform X2 [K00922; EC 2.7.1.153]
  ATP1B1 (105308975): sodium/potassium-transporting ATPase subunit beta-1 [K01540]
  BMP4 (105309232): bone morphogenetic protein 4 isoform X1 [K04662]
  PRKCG (105309462): protein kinase C gamma type [K19663; EC 2.7.11.13]
  MAP2K1 (105309827): dual specificity mitogen-activated protein kinase kinase 1 isoform X1 [K04368; EC 2.7.12.2]
  111743457: uncharacterized protein LOC111743457 [K17901]

Compounds on the reference map, across all species
Calcium cation; H+; Diacylglycerol; Potassium cation; 3',5'-Cyclic AMP; D-myo-Inositol 1,4,5-trisphosphate; Sodium cation; Thyroxine; Triiodothyronine; Phosphatidylinositol-3,4,5-trisphosphate; 3,3',5'-Triiodo-L-thyronine

Related pathways
  Glycolysis / Gluconeogenesis; MAPK signaling pathway; Calcium signaling pathway; HIF-1 signaling pathway; p53 signaling pathway; mTOR signaling pathway; PI3K-Akt signaling pathway; Cardiac muscle contraction; Wnt signaling pathway; Notch signaling pathway; Regulation of actin cytoskeleton; Thyroid hormone synthesis
